# Thiamine metabolism - Kazachstania africana
KEGG pathway kaf00730
Organism: Kazachstania africana (Eukaryotes > Fungi > Ascomycetes > Saccharomycetes)
The steps and any description are KEGG's general ones. This genome's genes are matched to them by orthology.
Class: Metabolism > Metabolism of cofactors and vitamins

Thiamine biosynthesis, pyridoxal-5P => TMP/thiamine/TPP (module M00898, partly present):
1) Glycine + NAD+ => ADP-5-ethyl-4-methylthiazole-2-carboxylate. Reaction R10685. No gene is listed for this step.
2) ADP-5-ethyl-4-methylthiazole-2-carboxylate => 2-(2-Carboxy-4-methylthiazol-5-yl)ethyl phosphate. Reaction R10711. No gene is listed for this step.
3) New starting compound: Pyridoxal phosphate => 4-Amino-2-methyl-5-(phosphooxymethyl)pyrimidine. Reaction R10686. No gene is listed for this step.
4) 4-Amino-2-methyl-5-(phosphooxymethyl)pyrimidine => 4-Amino-5-hydroxymethyl-2-methylpyrimidine diphosphate. ATP + 4-Amino-2-methyl-5-(phosphooxymethyl)pyrimidine <=> ADP + 4-Amino-5-hydroxymethyl-2-methylpyrimidine diphosphate (R04509, EC 2.7.4.7). Catalysed by hydroxymethylpyrimidine/phosphomethylpyrimidine kinase / thiaminase: KAFR0C00950 (KAFR_0C00950).
5) 4-Amino-5-hydroxymethyl-2-methylpyrimidine diphosphate + 2-(2-Carboxy-4-methylthiazol-5-yl)ethyl phosphate => Thiamin monophosphate. 4-Amino-5-hydroxymethyl-2-methylpyrimidine diphosphate + 2-(2-Carboxy-4-methylthiazol-5-yl)ethyl phosphate <=> Thiamin monophosphate + Diphosphate + CO2 (R10712, EC 2.5.1.3). Catalysed by thiamine-phosphate diphosphorylase / hydroxyethylthiazole kinase: KAFR0K00230 (KAFR_0K00230).
6) Thiamin monophosphate => Thiamine. Thiamin monophosphate + H2O <=> Thiamine + Orthophosphate (R02135, EC 3.1.3.1, 3.1.3.2). Catalysed by alkaline phosphatase: KAFR0E02950 (KAFR_0E02950); low molecular weight phosphotyrosine protein phosphatase: KAFR0H00850 (KAFR_0H00850).
7) Thiamine => Thiamin diphosphate. ATP + Thiamine <=> AMP + Thiamin diphosphate (R00619, EC 2.7.6.2). Catalysed by thiamine pyrophosphokinase: KAFR0E02510 (KAFR_0E02510).

Further reactions:
- 5-(2-Hydroxyethyl)-4-methylthiazole => 4-Methyl-5-(2-phosphooxyethyl)thiazole. ATP + 5-(2-Hydroxyethyl)-4-methylthiazole <=> ADP + 4-Methyl-5-(2-phosphooxyethyl)thiazole (R04448, EC 2.7.1.50). Catalysed by thiamine-phosphate diphosphorylase / hydroxyethylthiazole kinase: KAFR0K00230.
- 4-Amino-5-hydroxymethyl-2-methylpyrimidine => 4-Amino-2-methyl-5-(phosphooxymethyl)pyrimidine. ATP + 4-Amino-5-hydroxymethyl-2-methylpyrimidine <=> ADP + 4-Amino-2-methyl-5-(phosphooxymethyl)pyrimidine (R03471, EC 2.7.1.49). Catalysed by hydroxymethylpyrimidine/phosphomethylpyrimidine kinase / thiaminase: KAFR0C00950.
- 4-Amino-5-hydroxymethyl-2-methylpyrimidine diphosphate + 4-Methyl-5-(2-phosphooxyethyl)thiazole => Thiamin monophosphate. 4-Amino-5-hydroxymethyl-2-methylpyrimidine diphosphate + 4-Methyl-5-(2-phosphooxyethyl)thiazole <=> Diphosphate + Thiamin monophosphate (R03223, EC 2.5.1.3). Catalysed by thiamine-phosphate diphosphorylase / hydroxyethylthiazole kinase: KAFR0K00230.
- Thiamin diphosphate => Thiamin triphosphate. Thiamin diphosphate + ADP <=> Thiamin triphosphate + AMP (R11319, EC 2.7.4.3). Catalysed by adenylate kinase: KAFR0E02630 (KAFR_0E02630).
- Thiamine => 4-Amino-5-hydroxymethyl-2-methylpyrimidine + 5-(2-Hydroxyethyl)-4-methylthiazole. Thiamine + H2O <=> 4-Amino-5-hydroxymethyl-2-methylpyrimidine + 5-(2-Hydroxyethyl)-4-methylthiazole + H+ (R02133, EC 3.5.99.2). Catalysed by hydroxymethylpyrimidine/phosphomethylpyrimidine kinase / thiaminase: KAFR0C00950.
- 4-Amino-5-aminomethyl-2-methylpyrimidine => 4-Amino-5-hydroxymethyl-2-methylpyrimidine. 4-Amino-5-aminomethyl-2-methylpyrimidine + H2O <=> 4-Amino-5-hydroxymethyl-2-methylpyrimidine + Ammonia (R09993, EC 3.5.99.2). Catalysed by hydroxymethylpyrimidine/phosphomethylpyrimidine kinase / thiaminase: KAFR0C00950.
- [Enzyme]-cysteine + L-Cysteine => [Enzyme]-S-sulfanylcysteine. [Enzyme]-cysteine + L-Cysteine <=> [Enzyme]-S-sulfanylcysteine + L-Alanine (R07460, EC 2.8.1.7). Catalysed by cysteine desulfurase: KAFR0I02210 (KAFR_0I02210).
